Organism: Rodentibacter genomosp. 2. Proteins placed by automatic annotation (unreviewed entries).

Sub-pathway: glycolate from 2-phosphoglycolate
Step 1 of 1: phosphoglycolate phosphatase (EC 3.1.3.18). Genes: BKK55_04570 (A0A1V3JMF6)
  2-phosphoglycolate + H2O = glycolate + phosphate [RHEA:14369]

Pathway: glycolate biosynthesis (organic acid metabolism) in Rodentibacter genomosp. 2.
